Stabilization of p53

Organism: Gallus gallus
Source: Reactome R-GGA-69541

Inferred computationally, by protein orthology, from the curated human pathway; names of forms and residue numbers follow that pathway's proteins.

Evidence (PubMed): 11331603, 10673501, 10673500, 10710310

Part of: p53-Dependent G1 DNA Damage Response
Sub-pathways:
- Autodegradation of the E3 ubiquitin ligase COP1

Steps, following the curated links (steps without a link are placed after those that make their inputs):

Step 1. MDM2 forms homo- or heterodimers
Equation: 2 phospho-MDM2 {O-phospho-L-serine at 166, O-phospho-L-serine at 188} + p-S166,S188-MDM2,MDM4 → p-S166,S188-MDM2 dimer, p-S166,S188-MDM2:MDM4
Compartment: nucleoplasm
Negative regulators: phospho-ATM
Where:
  p-S166,S188-MDM2,MDM4 = any of MDM4, phospho-MDM2 {O-phospho-L-serine at 166, O-phospho-L-serine at 188}
  p-S166,S188-MDM2 dimer, p-S166,S188-MDM2:MDM4 = any of p-S166,S188-MDM2 dimer, p-S166,S188-MDM2:MDM4
  p-S166,S188-MDM2 dimer = complex of 2 phospho-MDM2 {O-phospho-L-serine at 166, O-phospho-L-serine at 188}
  p-S166,S188-MDM2:MDM4 = complex of phospho-MDM2 {O-phospho-L-serine at 166, O-phospho-L-serine at 188}, MDM4
  phospho-ATM: with O-phospho-L-serine at 1981, N6-acetyl-L-lysine at 3016
Evidence (PubMed): 21730163, 21730132, 10608892, 21986495
Follows, from another pathway: MDM2 translocates to the nucleus (in Regulation of TP53 Degradation)
Leads to: step 2
Leads on, in another pathway, to: MDM2 ubiquitinates DYRK2 (in Regulation of TP53 Activity through Phosphorylation); MDM2 homodimers auto-ubiquitinate (in Regulation of TP53 Degradation); MDM2 ubiquitinates JMY (in Regulation of TP53 Activity through Methylation); MDM2 binds RUNX3 (in Regulation of RUNX3 expression and activity)

Step 2. Phosphorylation of MDM4 by ATM
Equation: p-S166,S188-MDM2:MDM4 + ATP → p-S166,S188-MDM2:p-S403-MDM4 + ADP
Compartment: nucleoplasm
Enzyme or catalyst: phospho-ATM, protein serine/threonine kinase activity (EC 2.7.11.-)
Where:
  p-S166,S188-MDM2:p-S403-MDM4 = complex of phospho-MDM2 {O-phospho-L-serine at 166, O-phospho-L-serine at 188}, phospho-MDM4 {O-phospho-L-serine at 403}
Evidence (PubMed): 16163388, 15788536
Leads to: step 3

Step 3. Phosphorylation of MDM4 by CHEK2
Equation: p-S166,S188-MDM2:p-S403-MDM4 + 2 ATP → p-S166,S188-MDM2:p-S346,S367,S403-MDM4 + 2 ADP
Compartment: nucleoplasm
Enzyme or catalyst: phospho-CHEK2 {O-phospho-L-threonine at 68, O-phospho-L-serine at 379, O-phospho-L-threonine at 383, O-phospho-L-threonine at 387}, protein serine/threonine kinase activity (EC 2.7.11.-)
Where:
  p-S166,S188-MDM2:p-S346,S367,S403-MDM4 = complex of phospho-MDM2 {O-phospho-L-serine at 166, O-phospho-L-serine at 188}, phospho-MDM4 {O-phospho-L-serine at 342, O-phospho-L-serine at 367, O-phospho-L-serine at 403}
Evidence (PubMed): 16163388
Follows, from another pathway: p-T68-CHEK2 autophosphorylates (in G2/M DNA damage checkpoint)
Leads to: step 4

Step 4. MDM2 ubiquitinates phosphorylated MDM4
Equation: p-S166,S188-MDM2:p-S346,S367,S403-MDM4 + 6 Ubiquitin → PolyUb,p-S166,S188-MDM2:PolyUb,p-S342,S367,S403-MDM4
Compartment: nucleoplasm
Enzyme or catalyst: p-S166,S188-MDM2:p-S346,S367,S403-MDM4, ubiquitin protein ligase activity (EC 2.3.2.-)
Where:
  Ubiquitin = any of UBA52(1-76), ubiquitin (RPS27A), RPS27A(1-76)
  PolyUb,p-S166,S188-MDM2:PolyUb,p-S342,S367,S403-MDM4 = complex of phospho-MDM2 {O-phospho-L-serine at 166, O-phospho-L-serine at 188, ubiquitinylated lysine}, phospho-MDM4 {O-phospho-L-serine at 342, O-phospho-L-serine at 367, O-phospho-L-serine at 403, ubiquitinylated lysine}
Evidence (PubMed): 16163388, 15788536, 14507994
Leads on, in another pathway, to: USP2 binds the heterodimer of MDM2 and MDM4 (in Regulation of TP53 Degradation); DAXX binds Ub-MDM2 and USP7 (in Regulation of TP53 Degradation)

Step 5. ATM phosphorylates MDM2
Equation: phospho-MDM2 {O-phospho-L-serine at 166, O-phospho-L-serine at 188} + 4 ATP → phospho-MDM2 {O-phospho-L-serine at 166, O-phospho-L-serine at 188, O-phospho-L-serine at 386, O-phospho-L-serine at 395, O-phospho-L-serine at 407, O-phospho-L-threonine at 419} + 4 ADP
Compartment: nucleoplasm
Enzyme or catalyst: phospho-ATM, protein serine/threonine kinase activity (EC 2.7.11.-)
Evidence (PubMed): 19816404, 21986495
Follows, from another pathway: MRN activates ATM (in Sensing of DNA Double Strand Breaks); MDM2 translocates to the nucleus (in Regulation of TP53 Degradation)

Participating genes (sub-pathways included) (32): ADRM1, ATM, CHEK2, MDM2, MDM4, PSMA1, PSMA2, PSMA5, PSMA6, PSMA7, PSMB1, PSMB4, PSMC1, PSMC3, PSMC5, PSMC6, PSMD1, PSMD11, PSMD12, PSMD13, PSMD14, PSMD2, PSMD3, PSMD6, PSMD7, PSMD8, RCJMB04_2j13, RCJMB04_6b22, RFWD2, RPS27A, UBA52, cpsmb7